Cholesterol metabolism in Klebsiella oxytoca MGH88
Subsystem of AGORA2 Klebsiella oxytoca MGH88, a genome-scale metabolic model of Klebsiella oxytoca MGH88, version 2.01. It holds 4 reactions and 3 genes.
Reactions are grouped by the subsystem they have in other AGORA2 strains.

1. Dimethylallyltranstransferase (DMATT), EC 2.5.1.1
   Dimethylallyl diphosphate + Isopentenyl diphosphate → Geranyl diphosphate + Diphosphate  (cytoplasm)
   Genes: Klebsiella_oxytoca_MGH88__.RAST.CDS.2982 and unknown gene and Klebsiella_oxytoca_MGH88__.RAST.CDS.1176 and unknown gene

2. Geranyltranstransferase (GRTT), EC 2.5.1.10
   Geranyl diphosphate + Isopentenyl diphosphate → Farnesyl diphosphate + Diphosphate  (cytoplasm)
   Genes: Klebsiella_oxytoca_MGH88__.RAST.CDS.2982 and unknown gene and Klebsiella_oxytoca_MGH88__.RAST.CDS.1176 and unknown gene

3. Farnesyltranstransferase (FRTT), EC 2.5.1.29
   Farnesyl diphosphate + Isopentenyl diphosphate → 2-trans,6-trans,10-trans-geranylgeranyl diphosphate(3-) + Diphosphate  (cytoplasm)
   Genes: Klebsiella_oxytoca_MGH88__.RAST.CDS.1176

4. Farnesyltranstransferase (Trans, Trans, Cis-Geranylgeranyl Diphosphate-Generating) (FT), EC 2.5.1.-
   Farnesyl diphosphate + Isopentenyl diphosphate → Diphosphate + trans,trans,cis-Geranylgeranyl diphosphate  (cytoplasm)
   Genes: Klebsiella_oxytoca_MGH88__.RAST.CDS.2745